# Multi-process regulation

Organism: Tarenaya hassleriana
Source: MapMan bin assignment (PLAZA 5.0)

Multi-process regulation > circadian clock system (52):
- THA.LOC104798984
- THA.LOC104799475
- THA.LOC104799974
- THA.LOC104800266
- THA.LOC104800669
- THA.LOC104800737
- THA.LOC104801095
- THA.LOC104801462
- THA.LOC104801739
- THA.LOC104802231
- THA.LOC104803022
- THA.LOC104803067
- THA.LOC104803342
- THA.LOC104803738
- THA.LOC104803800
- THA.LOC104805011
- THA.LOC104805293
- THA.LOC104807785
- THA.LOC104807791
- THA.LOC104808535
- THA.LOC104810087
- THA.LOC104810626
- THA.LOC104810761
- THA.LOC104811256
- THA.LOC104812244
- THA.LOC104813955
- THA.LOC104814884
- THA.LOC104814950
- THA.LOC104815325
- THA.LOC104815900
- THA.LOC104815984
- THA.LOC104815985
- THA.LOC104816313
- THA.LOC104816664
- THA.LOC104817036
- THA.LOC104817312
- THA.LOC104817398
- THA.LOC104817941
- THA.LOC104818189
- THA.LOC104822274
- THA.LOC104823985
- THA.LOC104824187
- THA.LOC104824243
- THA.LOC104824312
- THA.LOC104825114
- THA.LOC104825633
- THA.LOC104825860
- THA.LOC104825910
- THA.LOC104826987
- THA.LOC104826990
- THA.LOC104827642
- THA.LOC104827645

Multi-process regulation > TOR (Target Of Rapamycin) signalling (13):
THA.LOC104823323, THA.LOC104805727, THA.LOC104816173, THA.LOC104818201, THA.LOC104826500, THA.LOC104810249, THA.LOC104823313, THA.LOC104825001, THA.LOC104820361, THA.LOC104821671, THA.LOC104816164, THA.LOC104809746, THA.LOC104827066

Multi-process regulation > UPR (Unfolded Protein Response) signalling (19):
- THA.LOC104803232
- THA.LOC104804980
- THA.LOC104806126
- THA.LOC104806234
- THA.LOC104813059
- THA.LOC104813183
- THA.LOC104813184
- THA.LOC104815231
- THA.LOC104816495
- THA.LOC104816860
- THA.LOC104818870
- THA.LOC104819713
- THA.LOC104820575
- THA.LOC104820708
- THA.LOC104820744
- THA.LOC104821410
- THA.LOC104823717
- THA.LOC104824380
- THA.LOC104827471

Multi-process regulation > RAM (Regulation of Ace2 and Morphogenesis) signalling (16):
- THA.LOC104798372
- THA.LOC104798470
- THA.LOC104801732
- THA.LOC104802983
- THA.LOC104803676
- THA.LOC104804443
- THA.LOC104806969
- THA.LOC104808629
- THA.LOC104812803
- THA.LOC104814521
- THA.LOC104814634
- THA.LOC104815486
- THA.LOC104818826
- THA.LOC104820987
- THA.LOC104822005
- THA.LOC104822241

Multi-process regulation > ppGpp (hyperphosphorylated guanylate) signalling (4):
THA.LOC104815622, THA.LOC104824719, THA.LOC104801287, THA.LOC104810369

Multi-process regulation > Programmed Cell Death (PCD) system (37):
THA.LOC104812036, THA.LOC104812795, THA.LOC104812929, THA.LOC104812396, THA.LOC104825475, THA.LOC104813972, THA.LOC104814282, THA.LOC104806682, THA.LOC104826893, THA.LOC104817276, THA.LOC104818282, THA.LOC104814058, THA.LOC104803737, THA.LOC104813739, THA.LOC104802020, THA.LOC104817190, THA.LOC104803798, THA.LOC104798354, THA.LOC104807958, THA.LOC104804306, THA.LOC104808147, THA.LOC104818481, THA.LOC104804569, THA.LOC104802496, THA.LOC104825046,
THA.LOC104804658, THA.LOC104812656, THA.LOC104821056, THA.LOC104816448, THA.LOC104808073, THA.LOC104814438, THA.LOC104812663, THA.LOC104823552, THA.LOC104820411, THA.LOC104820564, THA.LOC104812395, THA.LOC104817842

Multi-process regulation > SnRK1-kinase regulatory system (42):
- THA.LOC104799214
- THA.LOC104799499
- THA.LOC104799612
- THA.LOC104800162
- THA.LOC104800588
- THA.LOC104801701
- THA.LOC104802506
- THA.LOC104802551
- THA.LOC104803039
- THA.LOC104803775
- THA.LOC104803816
- THA.LOC104804160
- THA.LOC104804657
- THA.LOC104804734
- THA.LOC104805487
- THA.LOC104805883
- THA.LOC104806075
- THA.LOC104806685
- THA.LOC104810072
- THA.LOC104810583
- THA.LOC104810850
- THA.LOC104810958
- THA.LOC104810989
- THA.LOC104812784
- THA.LOC104812823
- THA.LOC104814479
- THA.LOC104815048
- THA.LOC104817557
- THA.LOC104817560
- THA.LOC104818911
- THA.LOC104820842
- THA.LOC104821014
- THA.LOC104821515
- THA.LOC104821769
- THA.LOC104822263
- THA.LOC104822350
- THA.LOC104822618
- THA.LOC104822927
- THA.LOC104823044
- THA.LOC104825014
- THA.LOC104827335
- THA.LOC109116833

Multi-process regulation > Rop-GTPase regulatory system (87):
- THA.LOC104798788
- THA.LOC104799078
- THA.LOC104799126
- THA.LOC104799128
- THA.LOC104799277
- THA.LOC104799805
- THA.LOC104800041
- THA.LOC104800421
- THA.LOC104800595
- THA.LOC104800818
- THA.LOC104801140
- THA.LOC104801202
- THA.LOC104801438
- THA.LOC104801553
- THA.LOC104802503
- THA.LOC104802810
- THA.LOC104802951
- THA.LOC104803490
- THA.LOC104806142
- THA.LOC104806292
- THA.LOC104806359
- THA.LOC104807368
- THA.LOC104807503
- THA.LOC104807545
- THA.LOC104808079
- THA.LOC104808399
- THA.LOC104808640
- THA.LOC104809300
- THA.LOC104809470
- THA.LOC104809562
- THA.LOC104809866
- THA.LOC104810058
- THA.LOC104810528
- THA.LOC104810837
- THA.LOC104811118
- THA.LOC104811192
- THA.LOC104811193
- THA.LOC104811426
- THA.LOC104811813
- THA.LOC104812292
- THA.LOC104812718
- THA.LOC104812873
- THA.LOC104813555
- THA.LOC104813603
- THA.LOC104813784
- THA.LOC104813859
- THA.LOC104814105
- THA.LOC104814185
- THA.LOC104814523
- THA.LOC104814784
- THA.LOC104815996
- THA.LOC104816241
- THA.LOC104816566
- THA.LOC104816573
- THA.LOC104816591
- THA.LOC104816985
- THA.LOC104817394
- THA.LOC104818831
- THA.LOC104818880
- THA.LOC104819051
- THA.LOC104819172
- THA.LOC104819287
- THA.LOC104819645
- THA.LOC104819743
- THA.LOC104819976
- THA.LOC104820050
- THA.LOC104820468
- THA.LOC104820915
- THA.LOC104821338
- THA.LOC104821461
- THA.LOC104821639
- THA.LOC104822510
- THA.LOC104823022
- THA.LOC104823268
- THA.LOC104823455
- THA.LOC104824746
- THA.LOC104825502
- THA.LOC104825813
- THA.LOC104826009
- THA.LOC104826429
- THA.LOC104826530
- THA.LOC104826662
- THA.LOC104826823
- THA.LOC104826864
- THA.LOC104826919
- THA.LOC104827379
- THA.LOC104827592

Multi-process regulation > phosphatidylinositol and inositol phosphate system (100):
THA.LOC104798550 THA.LOC104798792 THA.LOC104799111 THA.LOC104799392 THA.LOC104799605 THA.LOC104799839 THA.LOC104800034 THA.LOC104800114 THA.LOC104800182 THA.LOC104800930 THA.LOC104800955 THA.LOC104801371 THA.LOC104801380 THA.LOC104802075 THA.LOC104802333 THA.LOC104802347 THA.LOC104804161 THA.LOC104804266 THA.LOC104804398 THA.LOC104804438 THA.LOC104804915 THA.LOC104805083 THA.LOC104805099 THA.LOC104805215 THA.LOC104805423
THA.LOC104805493 THA.LOC104805930 THA.LOC104806583 THA.LOC104807025 THA.LOC104807207 THA.LOC104807701 THA.LOC104807810 THA.LOC104808061 THA.LOC104808472 THA.LOC104809325 THA.LOC104809598 THA.LOC104809607 THA.LOC104809750 THA.LOC104810099 THA.LOC104810100 THA.LOC104810391 THA.LOC104810575 THA.LOC104810710 THA.LOC104810768 THA.LOC104810980 THA.LOC104812270 THA.LOC104812780 THA.LOC104812837 THA.LOC104813202 THA.LOC104813817
THA.LOC104814145 THA.LOC104814915 THA.LOC104815485 THA.LOC104815609 THA.LOC104815882 THA.LOC104816059 THA.LOC104816362 THA.LOC104816452 THA.LOC104817037 THA.LOC104817361 THA.LOC104818295 THA.LOC104818427 THA.LOC104818492 THA.LOC104818717 THA.LOC104819136 THA.LOC104819161 THA.LOC104819262 THA.LOC104819342 THA.LOC104820984 THA.LOC104821051 THA.LOC104821353 THA.LOC104821988 THA.LOC104822227 THA.LOC104822374 THA.LOC104822626
THA.LOC104822815 THA.LOC104823015 THA.LOC104823040 THA.LOC104823194 THA.LOC104823429 THA.LOC104823613 THA.LOC104823649 THA.LOC104824048 THA.LOC104824051 THA.LOC104824128 THA.LOC104824378 THA.LOC104824401 THA.LOC104824762 THA.LOC104824868 THA.LOC104825128 THA.LOC104825365 THA.LOC104825803 THA.LOC104825863 THA.LOC104826167 THA.LOC104826728 THA.LOC104826922 THA.LOC104826950 THA.LOC104827199 THA.LOC104827383 THA.LOC104827745

Multi-process regulation > pyrophosphate homeostasis (13):
THA.LOC104801344, THA.LOC104802101, THA.LOC104804239, THA.LOC104804563, THA.LOC104806579, THA.LOC104812467, THA.LOC104813573, THA.LOC104815298, THA.LOC104815901, THA.LOC104818456, THA.LOC104820153, THA.LOC104823426, THA.LOC104826559

Multi-process regulation > calcium-dependent signalling (138):
THA.LOC104798351, THA.LOC104798898, THA.LOC104799017, THA.LOC104799109, THA.LOC104799135, THA.LOC104799382, THA.LOC104799582, THA.LOC104799845, THA.LOC104799869, THA.LOC104800436, THA.LOC104800480, THA.LOC104800483, THA.LOC104800526, THA.LOC104800782, THA.LOC104800895, THA.LOC104800898, THA.LOC104801017, THA.LOC104801105, THA.LOC104801353, THA.LOC104801644, THA.LOC104802201, THA.LOC104803255, THA.LOC104803308, THA.LOC104803322, THA.LOC104803564,
THA.LOC104803744, THA.LOC104803796, THA.LOC104803858, THA.LOC104803901, THA.LOC104804263, THA.LOC104804931, THA.LOC104805236, THA.LOC104805475, THA.LOC104805609, THA.LOC104805610, THA.LOC104805818, THA.LOC104805913, THA.LOC104806158, THA.LOC104806159, THA.LOC104806305, THA.LOC104806427, THA.LOC104806638, THA.LOC104806681, THA.LOC104806864, THA.LOC104807357, THA.LOC104807408, THA.LOC104807856, THA.LOC104808255, THA.LOC104808299, THA.LOC104808324,
THA.LOC104808394, THA.LOC104808590, THA.LOC104808714, THA.LOC104808982, THA.LOC104809136, THA.LOC104809324, THA.LOC104809447, THA.LOC104809505, THA.LOC104810959, THA.LOC104811200, THA.LOC104811440, THA.LOC104811682, THA.LOC104811810, THA.LOC104812026, THA.LOC104812148, THA.LOC104812167, THA.LOC104812679, THA.LOC104812818, THA.LOC104812877, THA.LOC104812969, THA.LOC104813104, THA.LOC104813684, THA.LOC104813866, THA.LOC104813895, THA.LOC104814420,
THA.LOC104814723, THA.LOC104814809, THA.LOC104815091, THA.LOC104815092, THA.LOC104815138, THA.LOC104815865, THA.LOC104816168, THA.LOC104816169, THA.LOC104816325, THA.LOC104816405, THA.LOC104816478, THA.LOC104816674, THA.LOC104816743, THA.LOC104817147, THA.LOC104817715, THA.LOC104817720, THA.LOC104817857, THA.LOC104818418, THA.LOC104818689, THA.LOC104819004, THA.LOC104819177, THA.LOC104819214, THA.LOC104819363, THA.LOC104819695, THA.LOC104819747,
THA.LOC104819845, THA.LOC104820600, THA.LOC104820659, THA.LOC104820836, THA.LOC104820839, THA.LOC104820889, THA.LOC104821153, THA.LOC104821257, THA.LOC104821328, THA.LOC104821676, THA.LOC104822255, THA.LOC104822372, THA.LOC104822399, THA.LOC104822416, THA.LOC104822464, THA.LOC104823116, THA.LOC104823157, THA.LOC104823316, THA.LOC104823358, THA.LOC104823380, THA.LOC104823408, THA.LOC104823556, THA.LOC104823614, THA.LOC104823843, THA.LOC104824392,
THA.LOC104824421, THA.LOC104824618, THA.LOC104824718, THA.LOC104824783, THA.LOC104825240, THA.LOC104826202, THA.LOC104826268, THA.LOC104826469, THA.LOC104826575, THA.LOC104826956, THA.LOC104827068, THA.LOC104827207, THA.LOC104827451

Multi-process regulation > PEB protein-dependent signalling (7):
THA.LOC104800535, THA.LOC104801841, THA.LOC104812162, THA.LOC104816388, THA.LOC104821993, THA.LOC104823817, THA.LOC104826420

Multi-process regulation > G-protein-dependent signalling (13):
THA.LOC104799616, THA.LOC104801967, THA.LOC104824720, THA.LOC104803708, THA.LOC104804353, THA.LOC104807323, THA.LOC104814406, THA.LOC104822806, THA.LOC104807338, THA.LOC104810996, THA.LOC104808581, THA.LOC104807578, THA.LOC104825682

Identifier: 27
Child terms with annotated genes: Multi-process regulation > circadian clock system (52); Multi-process regulation > TOR (Target Of Rapamycin) signalling (13); Multi-process regulation > UPR (Unfolded Protein Response) signalling (19); Multi-process regulation > RAM (Regulation of Ace2 and Morphogenesis) signalling (16); Multi-process regulation > ppGpp (hyperphosphorylated guanylate) signalling (4); Multi-process regulation > Programmed Cell Death (PCD) system (37); Multi-process regulation > SnRK1-kinase regulatory system (42); Multi-process regulation > Rop-GTPase regulatory system (87); Multi-process regulation > phosphatidylinositol and inositol phosphate system (100); Multi-process regulation > pyrophosphate homeostasis (13); Multi-process regulation > calcium-dependent signalling (138); Multi-process regulation > PEB protein-dependent signalling (7); Multi-process regulation > G-protein-dependent signalling (13)
